Urea cycle in Macaca nemestrina

Class: Nitrogen metabolism. Proteins placed by automatic annotation (unreviewed entries).

Sub-pathway: L-citrulline from L-ornithine and carbamoyl phosphate
Step 1 of 1: ornithine carbamoyltransferase (EC 2.1.3.3). Genes: ENSMNEG00000013646.1 (A0A2K6AUT1)
  carbamoyl phosphate + L-ornithine = L-citrulline + phosphate + H(+) [RHEA:19513]

Sub-pathway: (N(omega)-L-arginino)succinate from L-aspartate and L-citrulline
Step 1 of 1: argininosuccinate synthase (EC 6.3.4.5). Genes: ENSMNEG00000029862.1 (A0A2K6BHT2), ENSMNEG00000030054.1 (A0A2K6BJ75), ENSMNEG00000038711.1 (A0A2K6D3Q8), ENSMNEG00000043288.1 (A0A2K6DY96), ENSMNEG00000044006.1 (A0A2K6E313)
  L-citrulline + L-aspartate + ATP = 2-(N(omega)-L-arginino)succinate + AMP + diphosphate + H(+) [RHEA:10932]

Sub-pathway: L-arginine and fumarate from (N(omega)-L-arginino)succinate
Step 1 of 1: argininosuccinate lyase (EC 4.3.2.1). Genes: ENSMNEG00000040912.1 (A0A2K6DIS2)
  2-(N(omega)-L-arginino)succinate = fumarate + L-arginine [RHEA:24020]

Sub-pathway: L-ornithine and urea from L-arginine
Step 1 of 1: arginase (EC 3.5.3.1). Genes: ENSMNEG00000029042.1 (A0A2K6BCJ9), ENSMNEG00000039337.1 (A0A2K6D7L3)
  L-arginine + H2O = urea + L-ornithine [RHEA:20569]
